S-adenosyl-L-methionine biosynthesis in Antarctobacter heliothermus

Class: Amino-acid biosynthesis. Proteins placed by automatic annotation (unreviewed entries).

Sub-pathway: S-adenosyl-L-methionine from L-methionine
Step 1 of 1: methionine adenosyltransferase (EC 2.5.1.6). Genes: metK (ANTHELSMS3_01882, A0A222E3L3)
  L-methionine + ATP + H2O = S-adenosyl-L-methionine + phosphate + diphosphate [RHEA:21080]
